MapMan bin: Coenzyme metabolism > iron-sulfur cluster assembly machinery > mitochondrial ISC system > transfer phase > chaperone (HSCB)
Species: Zea mays
Database: MapMan bin assignment (MapMan store resource 537)
Identifier: 7.11.2.2.6
Parent bin: Coenzyme metabolism > iron-sulfur cluster assembly machinery > mitochondrial ISC system > transfer phase

Genes assigned to this bin (1):
- LOC103651583 (iron-sulfur cluster co-chaperone protein HscB homolog)
